Organism: Allonocardiopsis opalescens. Proteins placed by automatic annotation (unreviewed entries).

Member: pyridoxal 5'-phosphate synthase (glutamine hydrolyzing) (EC 4.3.3.6). Genes: pdxS (CLV72_10864, A0A2T0PWZ4)
  aldehydo-D-ribose 5-phosphate + D-glyceraldehyde 3-phosphate + L-glutamine = pyridoxal 5'-phosphate + L-glutamate + phosphate + 3 H2O + H(+) [RHEA:31507]
Member: pyridoxal 5'-phosphate synthase (glutamine hydrolyzing) (EC 4.3.3.6); glutaminase (EC 3.5.1.2). Genes: pdxT (CLV72_10860, A0A2T0PXD7)
  aldehydo-D-ribose 5-phosphate + D-glyceraldehyde 3-phosphate + L-glutamine = pyridoxal 5'-phosphate + L-glutamate + phosphate + 3 H2O + H(+) [RHEA:31507]
  L-glutamine + H2O = L-glutamate + NH4(+) [RHEA:15889]

Pathway: pyridoxal 5'-phosphate biosynthesis (cofactor biosynthesis) in Allonocardiopsis opalescens.
